# beta-Lactam resistance - Dietzia kunjamensis
KEGG pathway dkn01501
Organism: Dietzia kunjamensis (Prokaryotes > Bacteria > Actinomycetota > Dietzia)
Derived from the reference map by orthology, which does not show that the pathway is active here.
Class: Human Diseases > Drug resistance: antimicrobial

[Interactions and regulation (reference wiring, genes placed by orthology)]
* beta-Lactam antibiotics inhibits NHB83_06195 [ftsI].
* beta-Lactam antibiotics activates NHB83_16120 [blaR1]/NHB83_18980 [blaR1].

[Genes]
* NHB83_15175: glycoside hydrolase family 3 protein [K01207; EC 3.2.1.52]
* NHB83_16120: M48 family metalloprotease [K02172]
* NHB83_18980: M48 family metalloprotease [K02172]
* NHB83_06195: penicillin-binding protein 2 [K03587; EC 3.4.16.4]
